Energy Metabolism in Vibrio natriegens NBRC 15636 = ATCC 14048 = DSM 759
Subsystem of modelBCMVA (27410/27410-2020-group-project-group-7_vibrio-natriegens), a genome-scale metabolic model of Vibrio natriegens NBRC 15636 = ATCC 14048 = DSM 759. It holds 7 reactions and 6 genes.
The model file names no subsystems; reactions are grouped by the subsystem or pathway that their identifiers have in BiGG, VMH, KEGG or MetaCyc, so a group may be only a fragment of its pathway.

1. Menaquinone:FAD oxidoreductase (FADMQOR)
   FADH2 + Menaquinone 8 -> FAD + Menaquinol 8  (cytosol)
   Genes: WP_050571931.1

2. Formate Dehydrogenase (menaquinone-8) (periplasm) 2 protons (FDH5r2pp), EC 1.2.2.1
   3 H+ [cytosol] + Menaquinone 8 [cytosol] + Formate [periplasm] -> Menaquinol 8 [cytosol] + CO2 [periplasm] + 2 H+ [periplasm]
   Genes: WP_014231814.1

3. Hydrogenase (menaquinone8: 2 protons) (HYD2)
   2 H+ [cytosol] + H2 [cytosol] + Menaquinone 8 [cytosol] -> Menaquinol 8 [cytosol] + 2 H+ [extracellular space]
   Genes: WP_014232403.1

4. NAD:FAD oxidoreductase (NADFADOR)
   FADH2 + 2 NAD+ + Ferredoxin (reduced form 4:2) <-> FAD + 2 NADH + Ferredoxin (oxidized form 4:2)  (cytosol)
   Genes: WP_020335253.1

5. Periplasmic Cytochromes Intracellular cytochrome electron transfer (proton coupled, 1 H+ in) (PPCCYTC1pp)
   H+ [cytosol] + Ferricytochrome c [cytosol] + Periplasmic cytochromes c type - reduced [periplasm] -> H+ [periplasm] + Ferrocytochrome C [cytosol] + Periplasmic cytochromes c type oxidized [periplasm]
   Genes: WP_020332901.1

6. Rubredoxin oxidoreductase (RDXR)
   NADH + 2 Rubredoxin oxidized -> H+ + NAD+ + 2 Rubredoxin reduced  (cytosol)
   Genes: WP_020334850.1

7. Rubredoxin oxygen reductase (ROO)
   4 H+ + O2 + 4 Rubredoxin reduced -> 2 H2O + 4 Rubredoxin oxidized  (cytosol)